Pathway: Novobiocin biosynthesis - Mycobacterium avium 104
KEGG pathway mav00401
Organism: Mycobacterium avium 104 (Prokaryotes > Bacteria > Actinomycetota > Mycobacterium)
The steps and any description are KEGG's general ones. This genome's genes are matched to them by orthology.
Class: Metabolism > Biosynthesis of other secondary metabolites

[Reactions]
* L-Tyrosine <=> 3-(4-Hydroxyphenyl)pyruvate. L-Tyrosine + 2-Oxoglutarate <=> 3-(4-Hydroxyphenyl)pyruvate + L-Glutamate (R00734, EC 2.6.1.9). Catalysed by histidinol-phosphate aminotransferase: hisC (MAV_0250), MAV_2208, hisC (MAV_3186), MAV_4421.
* Prephenate => 3-(4-Hydroxyphenyl)pyruvate. Prephenate + NAD+ <=> 3-(4-Hydroxyphenyl)pyruvate + CO2 + NADH + H+ (R01728, EC 1.3.1.12). Catalysed by prephenate dehydrogenase: MAV_0321.
